EMBL GEMs Bacillus salsus IBRC M10078: genome-scale metabolic model of Bacillus salsus IBRC M10078
Built automatically with CarveMe from the RefSeq genome (Machado et al. 2018, PMID 30192979).

The model has 1495 reactions, 1067 metabolites and 886 genes. Metabolites by compartment: cytosol 769, extracellular space 163, periplasm 135.
The model file names no subsystems; reactions are grouped by the subsystem or pathway that their identifiers have in BiGG, VMH, KEGG or MetaCyc, so a group may be only a fragment of its pathway.

Subsystems (reactions, genes):
- Exchange and demand reactions: 165, 0
- Cell Envelope Biosynthesis: 105, 47
- Transport: 101, 105
- Transport, Inner Membrane: 95, 44
- Cofactor and Prosthetic Group Biosynthesis: 93, 92
- Alternate Carbon Metabolism: 92, 99
- Nucleotide Salvage Pathway: 91, 62
- Glycerophospholipid metabolism: 80, 12
- Membrane Lipid Metabolism: 38, 13
- Transport, Outer Membrane Porin: 34, 1
- Transport, extracellular: 31, 29
- Arginine and proline metabolism: 29, 35
- Inorganic Ion Transport and Metabolism: 27, 12
- Amino acids and related molecules: 24, 22
- Methionine Metabolism: 24, 15
- Purine and Pyrimidine Biosynthesis: 20, 20
- Valine, leucine, and isoleucine metabolism: 19, 16
- Glycolysis / Gluconeogenesis: 18, 30
- Tyrosine, Tryptophan, and Phenylalanine Metabolism: 17, 26
- Murein Recycling: 16, 9
- Reactions with no subsystem: 16, 13
- Nucleotides and nucleic acids: 14, 10
- Carbohydrates and related molecules: 14, 13
- Threonine and Lysine Metabolism: 14, 21
- Oxidative Phosphorylation: 14, 19
- Cysteine Metabolism: 13, 17
- Murein Biosynthesis: 12, 7
- Citric Acid Cycle: 10, 13
- Glycine and Serine Metabolism: 10, 15
- Folate Metabolism: 10, 8
- Pentose phosphate pathway: 10, 11
- Pyruvate metabolism: 9, 7
- Histidine metabolism: 9, 10
- Membrane Metabolism: 9, 0
- Lipids: 7, 12
- Valine, leucine and isoleucine degradation: 7, 7
- 4 hydroxyphenylacetate catabolism: 6, 2
- Transport, Outer Membrane: 6, 1
- Amino Acid Metabolism: 6, 5
- Alanine and Aspartate Metabolism: 6, 9
- Xylan Metabolism: 6, 4
- Anaplerotic Reactions: 6, 8
- Aromatic Compounds Degradation, B Ketoadipate pathway: 5, 1
- Galactose metabolism: 5, 3
- Nucleotide Metabolism: 5, 4
- Coenzymes and prosthetic groups: 5, 6
- Pyrimidine metabolism: 5, 4
- Fatty Acid Metabolism: 5, 1
- NAD Metabolism: 5, 4
- PHAs Metabolism: 4, 1
- Nitrogen metabolism: 4, 2
- Purine metabolism: 4, 4
- Methylglyoxal Metabolism: 4, 7
- Fatty acid activation: 4, 3
- Fatty acid synthesis: 4, 6
- Fructose and mannose metabolism: 4, 2
- Glutamate metabolism: 4, 5
- Glyoxylate and dicarboxylate metabolism: 4, 4
- Fatty Acid Degradation: 3, 7
- Glycerolipid metabolism: 3, 5
- Sulfur metabolism: 3, 2
- Starch and sucrose metabolism: 3, 5
- Butanoate metabolism: 3, 5
- Membrane bioenergetics: 3, 7
- Glyoxylate Metabolism: 3, 3
- Tyrosine metabolism: 2, 1
- Vitamins and Cofactor Biosynthesis: 2, 2
- Propanoate metabolism: 2, 2
- Glycine, serine and threonine metabolism: 2, 3
- Other Amino Acid Metabolism: 2, 3
- Folate biosynthesis: 2, 2
- Riboflavin metabolism: 2, 3
- Phosphate and sulfur: 2, 2
- Putative Transporters: 2, 1
- Glucan Metabolism: 2, 2
- Nitrite metabolism: 2, 2
- Biomass and maintenance functions: 2, 4
- Phenylalanine metabolism: 2, 1
- Glycine, serine, alanine, and threonine metabolism: 2, 1
- Ubiquinone and other terpenoid-quinone biosynthesis: 1, 1
- Urea cycle and metabolism of amino groups: 1, 1
- Vitamins & Cofactor Biosynthesis: 1, 2
- Alternate Carbon, Butanediol Metabolism: 1, 3
- Purine metabolism (De novo): 1, 2
- Stickland Reaction: 1, 1
- ATP-driven transport: 1, 3
- Cellulose Metabolism: 1, 0
- Other function: 1, 1
- Methane metabolism: 1, 2
- Energy Metabolism: 1, 0
- Respiratory chain: 1, 0
- One carbon pool by folate: 1, 1
- Glutathione metabolism: 1, 1
- Central Metabolism: 1, 2
- Fatty acid elongation: 1, 6
- Channel-type facilitator: 1, 6
- Laminarine Metabolism: 1, 2
- Inositol phosphate metabolism: 1, 0
- 1 2 Propanediol Catabolism: 1, 0
- Nicotinate and nicotinamide metabolism: 1, 1
- Nitrate Reduction Pathway: 1, 0
- TCA cycle: 1, 2
- Photorespiration/Glyoxylate Degredation: 1, 0
- Aromatic Acid Breakdown: 1, 1
- Respiration: 1, 1
- Redox Metabolism: 1, 1
- Starch metabolism: 1, 1
- Raffinose Metabolism: 1, 3
- Alternate Carbon source: 1, 1
- Pentose and glucuronate interconversions: 1, 1
- Nucleotides: 1, 1
- PEP-dependent transporter: 1, 0
- Secondary transporters: 1, 1
- SUCC transport: 1, 1
- SUC transport: 1, 0
- Lipopolysaccharide biosynthesis: 1, 1
- Cofactor and Prosthetic Group Metabolism: 1, 4
- Thiamine metabolism: 1, 2
- Tryptophan metabolism: 1, 2
- Aminosugar metabolism: 1, 1
- UREA CYCLE: 1, 7

Biomass reaction Biomass reaction: 0.000215957 10-Formyltetrahydrofolate + 0.497466 L-Alanine + 0.000215957 S-Adenosyl-L-methionine + 0.286451 L-Arginine + 0.233442 L-Asparagine + 0.233442 L-Aspartate + 52.4155 ATP + 0.00504062 Calcium + 0.00504062 Chloride + 0.000557809 Coenzyme A + 9.68419e-05 Co2+ + 0.129292 CTP + 0.000686609 Cu2+ + 0.0886878 L-Cysteine + 0.0253397 DATP + 0.0261638 DCTP + 0.0261638 DGTP + 0.0253397 DTTP + 0.000215957 Flavin adenine dinucleotide oxidized + 0.00650293 Fe2+ + 0.00756142 Fe3+ + 0.254849 L-Glutamine + 0.254849 L-Glutamate + 0.59329 Glycine + 0.208303 GTP + 47.0666 H2O + 0.0917461 L-Histidine + 0.281354 L-Isoleucine + 0.189029 Potassium + 0.436303 L-Leucine + 0.332324 L-Lysine + 0.148832 L-Methionine + 0.00840103 Magnesium + 0.000215957 5,10-Methylenetetrahydrofolate + 0.000669178 Mn2+ + 9.68419e-05 Menaquinol 8 + 0.00177318 Nicotinamide adenine dinucleotide + 0.000432883 Nicotinamide adenine dinucleotide phosphate + 0.179414 L-Phenylalanine + 0.214074 L-Proline + 0.000215957 Pyridoxal 5'-phosphate + 0.000215957 Riboflavin + 0.208977 L-Serine + 0.004201 Sulfate + 0.000215957 5,6,7,8-Tetrahydrofolate + 0.000215957 Thiamine diphosphate + 0.245675 L-Threonine + 0.0550478 L-Tryptophan + 0.133541 L-Tyrosine + 0.0968419 Undecaprenyl-diphospho-N-acetylmuramoyl-(N-acetylglucosamine)-L-ala-D-glu-meso-2,6-diaminopimeloyl-D-ala-D-ala + 0.139553 UTP + 0.409798 L-Valine + 0.000330231 Zinc => 52.2462 ADP + 52.2462 H+ + 52.242 Phosphate + 0.749462 Diphosphate